DTDP-L-rhamnose biosynthesis in Pandoraea horticolens

Class: Carbohydrate biosynthesis. Proteins placed by automatic annotation (unreviewed entries).

Member: dTDP-4-dehydrorhamnose 3,5-epimerase (EC 5.1.3.13). Genes: rfbC (PHO31112_01589, A0A5E4TV53)
  dTDP-4-dehydro-6-deoxy-alpha-D-glucose = dTDP-4-dehydro-beta-L-rhamnose [RHEA:16969]
Member: dTDP-4-dehydrorhamnose reductase (EC 1.1.1.133). Genes: PHO31112_01242 (A0A5E4T7Y1), PHO31112_02405 (A0A5E4V2Z2)
  dTDP-beta-L-rhamnose + NADP(+) = dTDP-4-dehydro-beta-L-rhamnose + NADPH + H(+) [RHEA:21796]
